L-tryptophan biosynthesis in Modestobacter muralis

Class: Amino-acid biosynthesis. Proteins placed by automatic annotation (unreviewed entries).

Sub-pathway: L-tryptophan from chorismate
Step 1 of 5: anthranilate synthase (EC 4.1.3.27). Genes: trpE (GCU67_07145, A0A6P0EQE8)
  chorismate + L-glutamine = anthranilate + pyruvate + L-glutamate + H(+) [RHEA:21732]
Step 2 of 5: anthranilate phosphoribosyltransferase (EC 2.4.2.18). Genes: trpD (GCU67_07705, A0A6P0ET63)
  N-(5-phospho-beta-D-ribosyl)anthranilate + diphosphate = 5-phospho-alpha-D-ribose 1-diphosphate + anthranilate [RHEA:11768]
Step 4 of 5: indole-3-glycerol-phosphate synthase (EC 4.1.1.48). Genes: trpC (GCU67_07135, A0A6P0EU09)
  1-(2-carboxyphenylamino)-1-deoxy-D-ribulose 5-phosphate + H(+) = (1S,2R)-1-C-(indol-3-yl)glycerol 3-phosphate + CO2 + H2O [RHEA:23476]
Step 5 of 5: tryptophan synthase (EC 4.2.1.20). Genes: trpA (GCU67_07125, A0A6P0ES57), trpB (GCU67_07130, A0A6P0H5Y9)
  (1S,2R)-1-C-(indol-3-yl)glycerol 3-phosphate + L-serine = D-glyceraldehyde 3-phosphate + L-tryptophan + H2O [RHEA:10532]
